Organism: Verrucomicrobia bacterium IMCC26134, genome GCA_000972765.1 (Verrucomicrobiota); 3 of 8 orthologous groups of one pathway present.

- UbiE, Ubiquinone/menaquinone biosynthesis C-methylase UbiE/MenG (COG2226): IMCC26134_01935 (AKC81842.1, 199 aa), IMCC26134_04140 (AKC82170.1, 266 aa), IMCC26134_08350 (AKC84014.1, 231 aa), IMCC26134_10295 (AKC83071.1, 545 aa), IMCC26134_10355 (AKC83079.1, 312 aa), IMCC26134_10850 (AKC83153.1, 201 aa), IMCC26134_11860 (AKC84109.1, 227 aa), IMCC26134_11945 (AKC83311.1, 494 aa), IMCC26134_12025 (AKC83324.1, 238 aa), IMCC26134_12615 (AKC83400.1, 201 aa)
- BioF, 7-keto-8-aminopelargonate synthetase (COG0156; EC 2.3.1.47): IMCC26134_07820 (AKC82704.1, 399 aa), IMCC26134_14835 (AKC84191.1, 425 aa)
- BirA2, Biotin-protein ligase (COG0340; EC 6.3.4.15): IMCC26134_02900 (AKC81985.1, 260 aa), IMCC26134_14810 (AKC83729.1, 336 aa)
Not found in this genome: CypX (COG2124), BioW (COG1424), BioA (COG0161), BioD (COG0132), BioB (COG0502)

Pathway or system: Biotin biosynthesis.
